D-Glutamine and D-glutamate metabolism in Aeromonas cavernicola
Subsystem of Aeromonadaceae.ensembl (danielriosgarza/NutritionOrNature), a genome-scale metabolic model of Aeromonas cavernicola. It holds 4 reactions and 3 genes.
The model file names no subsystems; reactions are grouped by the subsystem or pathway that their identifiers have in BiGG, VMH, KEGG or MetaCyc, so a group may be only a fragment of its pathway.

1. glutamate racemase, EC 5.1.1.3
   L-Glutamate ⇌ D-Glutamate  (cytosol)
   Genes: 1006623.3.peg.843

2. D-glutamate hydro-lyase (cyclizing; 5-oxo-D-proline-forming), EC 4.2.1.48
   D-Glutamate ⇌ 5-Oxo-D-proline + H2O  (cytosol)
   Genes: 1006623.3.peg.2236 or 1006623.3.peg.3021

3. UDP-N-acetylmuramoyl-L-alanine:D-glutamate ligase(ADP-forming), EC 6.3.2.9
   ATP + D-Glutamate + UDP-N-acetylmuramoyl-L-alanine → Phosphate + H+ + ADP + UDP-N-acetylmuramoyl-L-alanyl-D-glutamate  (cytosol)

4. UDP-N-acetylmuramate:L-alanine ligase (ADP-forming), EC 6.3.2.8
   ATP + UDP-MurNAc + L-Alanine → Phosphate + H+ + ADP + UDP-N-acetylmuramoyl-L-alanine  (cytosol)